One carbon pool by folate - Geodermatophilus sp. DSM 44513
KEGG pathway geod00670
Organism: Geodermatophilus sp. DSM 44513
Genes are placed on KEGG's reference pathway by orthology. The organism may not use every step.
Only part of this genome's gene assignments is listed here.
Class: Metabolism > Metabolism of cofactors and vitamins

## Reactions
  L-Methionine => S-Adenosyl-L-methionine. Orthophosphate + Diphosphate + S-Adenosyl-L-methionine <=> ATP + L-Methionine + H2O (R00177, EC 2.5.1.6). Catalysed by S-adenosylmethionine synthetase: metK (RTG05_09500).
  Tetrahydrofolate <=> 5,10-Methylenetetrahydrofolate. [Protein]-S8-aminomethyldihydrolipoyllysine + Tetrahydrofolate <=> Dihydrolipoylprotein + 5,10-Methylenetetrahydrofolate + Ammonia (R04125, EC 2.1.2.10). Catalysed by glycine cleavage system T protein (aminomethyltransferase): gcvT (RTG05_08350).
  5,10-Methenyltetrahydrofolate => Folinic acid. Folinic acid <=> 5,10-Methenyltetrahydrofolate + H2O (R02300, EC 2.1.2.10). Catalysed by glycine cleavage system T protein (aminomethyltransferase): gcvT.
  10-Formyltetrahydrofolate => Tetrahydrofolate. 10-Formyltetrahydrofolate + H2O <=> Formate + Tetrahydrofolate (R00944, EC 3.5.1.10). Catalysed by formyltetrahydrofolate deformylase: purU (RTG05_12610).
  L-Homocysteine => L-Methionine. S-Methyl-L-methionine + L-Homocysteine <=> 2 L-Methionine (R11063, EC 2.1.1.10). Catalysed by homocysteine S-methyltransferase: mmuM (RTG05_09775).

## Other genes on the map
  lpdA (RTG05_08335): dihydrolipoyl dehydrogenase [K00382; EC 1.8.1.4]
